Organism: Cardamine hirsuta
Source: MapMan bin assignment (PLAZA 5.0)

Sulphurylase (1):
CARHR268470

Synthase complex (2):
CARHR261140, CARHR138950

MapMan bin: Coenzyme metabolism > molybdenum cofactor biosynthesis > molybdopterin biosynthesis
Identifier: 7.1.2
Parent bin: Coenzyme metabolism > molybdenum cofactor biosynthesis
Child terms with annotated genes: Coenzyme metabolism > molybdenum cofactor biosynthesis > molybdopterin biosynthesis > sulphurylase (CNX5) (1); Coenzyme metabolism > molybdenum cofactor biosynthesis > molybdopterin biosynthesis > molybdopterin synthase complex (2)
